Regulation of expression of SLITs and ROBOs

Organism: Gallus gallus
Source: Reactome R-GGA-9010553

Inferred computationally, by protein orthology, from the curated human pathway; names of forms and residue numbers follow that pathway's proteins.

Parent pathway: Signaling by ROBO receptors

References, PMID: 19706539, 18701067, 24012004, 20696379, 22457488, 18547144, 27819291, 20071533, 19258013, 23217742, 21729787, 25242263

Steps:

Reaction 1: SLIT2 binds Dystroglycan
Reaction: SLIT2 [extracellular region] + Dystroglycan [plasma membrane] → SLIT2:Dystroglycan [plasma membrane]
Where:
  Dystroglycan = complex of DAG1(30-653), DAG1(654-895)
  SLIT2:Dystroglycan = complex of SLIT2, Dystroglycan
References, PMID: 23217742

Genes (2): DAG1, SLIT2